Organism: Aliikangiella marina. Proteins placed by automatic annotation (unreviewed entries).

Sub-pathway: D-alanine from L-alanine
Step 1 of 1: alanine racemase (EC 5.1.1.1). Genes: alr (FLL45_00730, A0A545TH11)
  L-alanine = D-alanine [RHEA:20249]

Pathway: D-alanine biosynthesis (amino-acid biosynthesis) in Aliikangiella marina.
